Ligand: FGG
Organism: Callithrix jacchus

Receptors in cell-cell communication lists:
ITGA2B: listed by ConnectomeDB2025; inferred from the human pair; PMID 15031111, 15378069, 18710925, 2018974, 23551977, 26631735
ITGAM: listed by ConnectomeDB2025; inferred from the human pair; PMID 16601240
ITGAV: listed by ConnectomeDB2025; inferred from the human pair; PMID 15031111
ITGB2: listed by ConnectomeDB2025; inferred from the human pair; PMID 16601240
ITGB3: listed by ConnectomeDB2025; inferred from the human pair; PMID 15031111, 15378069, 18710925, 23551977
TLR4: listed by ConnectomeDB2025; inferred from the human pair; PMID 24661950